Dimethylallyl diphosphate biosynthesis in Rhizocola hellebori

Class: Isoprenoid biosynthesis. Proteins placed by automatic annotation (unreviewed entries).

Sub-pathway: dimethylallyl diphosphate from (2E)-4-hydroxy-3-methylbutenyl diphosphate
Step 1 of 1: 4-hydroxy-3-methylbut-2-enyl diphosphate reductase (EC 1.17.7.4). Genes: ispH (Rhe02_81520, A0A8J3QI22)
  dimethylallyl diphosphate + 2 oxidized [2Fe-2S]-[ferredoxin] + H2O = (2E)-4-hydroxy-3-methylbut-2-enyl diphosphate + 2 reduced [2Fe-2S]-[ferredoxin] + 2 H(+) [RHEA:24825]
  isopentenyl diphosphate + 2 oxidized [2Fe-2S]-[ferredoxin] + H2O = (2E)-4-hydroxy-3-methylbut-2-enyl diphosphate + 2 reduced [2Fe-2S]-[ferredoxin] + 2 H(+) [RHEA:24488]

Sub-pathway: dimethylallyl diphosphate from isopentenyl diphosphate
Step 1 of 1: isopentenyl-diphosphate Delta-isomerase (EC 5.3.3.2). Genes: idi (Rhe02_77320, A0A8J3QH84)
  isopentenyl diphosphate = dimethylallyl diphosphate [RHEA:23284]
